Organism: Acidianus infernus. Proteins placed by automatic annotation (unreviewed entries).

Member: GTP 3',8-cyclase (EC 4.1.99.22). Genes: moaA (D1867_01815, A0A6A9QL98)
  GTP + AH2 + S-adenosyl-L-methionine = (8S)-3',8-cyclo-7,8-dihydroguanosine 5'-triphosphate + 5'-deoxyadenosine + L-methionine + A + H(+) [RHEA:49576]
Member: cyclic pyranopterin monophosphate synthase (EC 4.6.1.17). Genes: moaC (D1867_05765, A0A6A9QLF3)
  (8S)-3',8-cyclo-7,8-dihydroguanosine 5'-triphosphate = cyclic pyranopterin phosphate + diphosphate [RHEA:49580]
Other members. Genes: D1867_09585 (A0A6A9QNI5)

Pathway: molybdopterin biosynthesis (cofactor biosynthesis) in Acidianus infernus.
